Arginine biosynthesis - Acinetobacter bereziniae
KEGG pathway aber00220
Organism: Acinetobacter bereziniae (Prokaryotes > Bacteria > other Gammaproteobacteria > Acinetobacter)
The steps and any description are KEGG's general ones. This genome's genes are matched to them by orthology.
Class: Metabolism > Amino acid metabolism

## Ornithine biosynthesis, glutamate => ornithine (module M00028, complete in this genome)
Step 1: L-Glutamate => N-Acetyl-L-glutamate. Acetyl-CoA + L-Glutamate <=> CoA + N-Acetyl-L-glutamate (R00259, EC 2.3.1.1). Catalysed by glutamate N-acetyltransferase / amino-acid N-acetyltransferase: BSR55_17945; amino-acid N-acetyltransferase: BSR55_00245.
Step 2: N-Acetyl-L-glutamate => N-Acetyl-L-glutamate 5-phosphate. ATP + N-Acetyl-L-glutamate <=> ADP + N-Acetyl-L-glutamate 5-phosphate (R02649, EC 2.7.2.8). Catalysed by acetylglutamate kinase: BSR55_04445.
Step 3: N-Acetyl-L-glutamate 5-phosphate => N-Acetyl-L-glutamate 5-semialdehyde. N-Acetyl-L-glutamate 5-semialdehyde + Orthophosphate + NADP+ <=> N-Acetyl-L-glutamate 5-phosphate + NADPH + H+ (R03443, EC 1.2.1.38). Catalysed by N-acetyl-gamma-glutamyl-phosphate reductase: BSR55_09595.
Step 4: N-Acetyl-L-glutamate 5-semialdehyde => N-Acetylornithine. N-Acetylornithine + 2-Oxoglutarate <=> N-Acetyl-L-glutamate 5-semialdehyde + L-Glutamate (R02283, EC 2.6.1.11). Catalysed by acetylornithine/N-succinyldiaminopimelate aminotransferase: BSR55_08385, BSR55_16520.
Step 5: N-Acetylornithine => L-Ornithine. N-Acetylornithine + H2O <=> Acetate + L-Ornithine (R00669, EC 3.5.1.16). Catalysed by acetylornithine deacetylase: BSR55_14535. Alternatively: N-Acetylornithine + L-Glutamate <=> L-Ornithine + N-Acetyl-L-glutamate (R02282, EC 2.3.1.35). Catalysed by glutamate N-acetyltransferase / amino-acid N-acetyltransferase: BSR55_17945.

## Arginine biosynthesis, ornithine => arginine (module M00844, complete in this genome)
Step 1: Carbamoyl phosphate + L-Ornithine => L-Citrulline. Carbamoyl phosphate + L-Ornithine <=> Orthophosphate + L-Citrulline (R01398, EC 2.1.3.3). Catalysed by ornithine carbamoyltransferase: BSR55_09690.
Step 2: L-Citrulline + L-Aspartate => N-(L-Arginino)succinate. ATP + L-Citrulline + L-Aspartate <=> AMP + Diphosphate + N-(L-Arginino)succinate (R01954, EC 6.3.4.5). Catalysed by argininosuccinate synthase: BSR55_14780.
Step 3: N-(L-Arginino)succinate => L-Arginine + Fumarate. N-(L-Arginino)succinate <=> Fumarate + L-Arginine (R01086, EC 4.3.2.1). Catalysed by argininosuccinate lyase: BSR55_19985.

## Ornithine-ammonia cycle (module M00978, partly present)
Step 1: Ammonia => L-Glutamine. ATP + L-Glutamate + Ammonia <=> ADP + Orthophosphate + L-Glutamine (R00253, EC 6.3.1.2). Catalysed by glutamine synthetase: BSR55_13900.
Step 2: L-Glutamine => Carbamoyl phosphate. 2 ATP + L-Glutamine + HCO3- + H2O <=> 2 ADP + Orthophosphate + L-Glutamate + Carbamoyl phosphate (R00575, EC 6.3.5.5). Catalysed by carbamoyl-phosphate synthase large subunit: BSR55_15640; carbamoyl-phosphate synthase small subunit: BSR55_15635.
Step 3: Carbamoyl phosphate => L-Citrulline. Reaction R01398 (BSR55_09690), as in step 1 of module M00844.
Step 4: L-Citrulline => N-(L-Arginino)succinate. Reaction R01954 (BSR55_14780), as in step 2 of module M00844.
Step 5: N-(L-Arginino)succinate => L-Arginine. Reaction R01086 (BSR55_19985), as in step 3 of module M00844.
Step 6: L-Arginine => CO2 + Ammonia. Reaction R13308. No gene is listed for this step.

## Further reactions
  N-Acetyl-L-citrulline => L-Citrulline. N-Acetyl-L-citrulline + H2O <=> Acetate + L-Citrulline (R09107, EC 3.5.1.16). Catalysed by acetylornithine deacetylase: BSR55_14535.
  L-Glutamate <=> Ammonia. L-Glutamate + NAD+ + H2O <=> 2-Oxoglutarate + Ammonia + NADH + H+ (R00243, EC 1.4.1.3). Catalysed by glutamate dehydrogenase (NAD(P)+): BSR55_03780, BSR55_07375.
  L-Glutamate <=> Ammonia. L-Glutamate + NADP+ + H2O <=> 2-Oxoglutarate + Ammonia + NADPH + H+ (R00248, EC 1.4.1.3, 1.4.1.4). Catalysed by glutamate dehydrogenase (NAD(P)+): BSR55_03780, BSR55_07375; glutamate dehydrogenase (NADP+): BSR55_15390.
  L-Glutamine => Ammonia. L-Glutamine + H2O <=> L-Glutamate + Ammonia (R00256, EC 3.5.1.38, 6.3.5.5). Catalysed by carbamoyl-phosphate synthase large subunit: BSR55_15640; carbamoyl-phosphate synthase small subunit: BSR55_15635; glutamin-(asparagin-)ase: BSR55_09015.
  Urea <=> Urea-1-carboxylate. ATP + Urea + HCO3- <=> ADP + Orthophosphate + Urea-1-carboxylate (R00774, EC 6.3.4.6). Catalysed by urea/guanidine carboxylase: BSR55_14190.
  Urea-1-carboxylate => CO2. Urea-1-carboxylate + H2O <=> 2 CO2 + 2 Ammonia (R00005, EC 3.5.1.54). Catalysed by allophanate hydrolase: BSR55_14170, BSR55_16875.
  Urea => Ammonia + HCO3-. Urea + 2 H2O <=> HCO3- + 2 Ammonia (R13420, EC 3.5.1.5). Catalysed by urease subunit alpha: BSR55_11015; urease subunit beta: BSR55_11020; urease subunit gamma: BSR55_11025.
  2-Oxoglutarate => L-Glutamate. L-Alanine + 2-Oxoglutarate <=> Pyruvate + L-Glutamate (R00258, EC 2.6.1.2). Catalysed by alanine-synthesizing transaminase: BSR55_09020.
  2-Oxoglutarate => L-Glutamate. L-Aspartate + 2-Oxoglutarate <=> Oxaloacetate + L-Glutamate (R00355, EC 2.6.1.1). Catalysed by aspartate aminotransferase: BSR55_08225.

## Compounds on the reference map, across all species
CO2; Ammonia; L-Glutamate; 2-Oxoglutarate; L-Aspartate; L-Arginine; L-Glutamine; L-Ornithine; Urea; Fumarate; Carbamoyl phosphate; L-Citrulline; N-Acetylornithine; N-Acetyl-L-glutamate; Urea-1-carboxylate; N-Acetyl-L-glutamate 5-semialdehyde; N-(L-Arginino)succinate; N-Acetyl-L-glutamate 5-phosphate; N-Acetyl-L-citrulline; LysW-L-glutamate; LysW-L-glutamyl 5-phosphate; LysW-L-glutamate 5-semialdehyde; LysW-L-ornithine

## Modules complete in this genome
  Ornithine biosynthesis, glutamate => ornithine (M00028)
  Arginine biosynthesis, ornithine => arginine (M00844)

## Related pathways
  Citrate cycle (TCA cycle); Pyrimidine metabolism; Alanine, aspartate and glutamate metabolism; Arginine and proline metabolism; D-Amino acid metabolism; Nitrogen metabolism
